A KEGG organism pathway
Organism: Azospira oryzae (Prokaryotes > Bacteria > Betaproteobacteria > Azospira)
Projected from a reference pathway through KEGG orthologs, so not all of it need apply to this organism.

[Reaction sequence 1 (genes listed for only part of it)]
(1) D-Glyceraldehyde 3-phosphate + Pyruvate <=> 1-Deoxy-D-xylulose 5-phosphate. Pyruvate + D-Glyceraldehyde 3-phosphate <=> 1-Deoxy-D-xylulose 5-phosphate + CO2 (R05636, EC 2.2.1.7). Catalysed by 1-deoxy-D-xylulose-5-phosphate synthase: Dsui_3510.
(2) 1-Deoxy-D-xylulose 5-phosphate => 2-C-Methyl-D-erythritol 4-phosphate. 2-C-Methyl-D-erythritol 4-phosphate + NADP+ <=> 1-Deoxy-D-xylulose 5-phosphate + NADPH + H+ (R05688, EC 1.1.1.267). Catalysed by 1-deoxy-D-xylulose-5-phosphate reductoisomerase: Dsui_2688.
(3) 2-C-Methyl-D-erythritol 4-phosphate => 4-(Cytidine 5'-diphospho)-2-C-methyl-D-erythritol. 2-C-Methyl-D-erythritol 4-phosphate + CTP <=> 4-(Cytidine 5'-diphospho)-2-C-methyl-D-erythritol + Diphosphate (R05633, EC 2.7.7.60). Catalysed by 2-C-methyl-D-erythritol 4-phosphate cytidylyltransferase: Dsui_2390.
(4) 4-(Cytidine 5'-diphospho)-2-C-methyl-D-erythritol => 2-Phospho-4-(cytidine 5'-diphospho)-2-C-methyl-D-erythritol. 4-(Cytidine 5'-diphospho)-2-C-methyl-D-erythritol + ATP <=> 2-Phospho-4-(cytidine 5'-diphospho)-2-C-methyl-D-erythritol + ADP (R05634, EC 2.7.1.148). Catalysed by 4-diphosphocytidyl-2-C-methyl-D-erythritol kinase: Dsui_1034.
(5) 2-Phospho-4-(cytidine 5'-diphospho)-2-C-methyl-D-erythritol => 2-C-Methyl-D-erythritol 2,4-cyclodiphosphate. 2-Phospho-4-(cytidine 5'-diphospho)-2-C-methyl-D-erythritol <=> 2-C-Methyl-D-erythritol 2,4-cyclodiphosphate + CMP (R05637, EC 4.6.1.12). Catalysed by 2-C-methyl-D-erythritol 2,4-cyclodiphosphate synthase: Dsui_2391.
(6) 2-C-Methyl-D-erythritol 2,4-cyclodiphosphate => 1-Hydroxy-2-methyl-2-butenyl 4-diphosphate. 2-C-Methyl-D-erythritol 2,4-cyclodiphosphate + 2 Reduced ferredoxin <=> 1-Hydroxy-2-methyl-2-butenyl 4-diphosphate + H2O + 2 Oxidized ferredoxin (R08689, EC 1.17.7.1). Catalysed by (E)-4-hydroxy-3-methylbut-2-enyl-diphosphate synthase: Dsui_3142. Alternatively: 1-Hydroxy-2-methyl-2-butenyl 4-diphosphate + H2O + Oxidized flavodoxin <=> 2-C-Methyl-D-erythritol 2,4-cyclodiphosphate + Reduced flavodoxin (R10859, EC 1.17.7.3). Catalysed by (E)-4-hydroxy-3-methylbut-2-enyl-diphosphate synthase: Dsui_3142.
(7) 1-Hydroxy-2-methyl-2-butenyl 4-diphosphate => Isopentenyl diphosphate. 1-Hydroxy-2-methyl-2-butenyl 4-diphosphate + 2 Reduced ferredoxin + 2 H+ <=> Isopentenyl diphosphate + 2 Oxidized ferredoxin + H2O (R05884, EC 1.17.7.4). Catalysed by 4-hydroxy-3-methylbut-2-en-1-yl diphosphate reductase: Dsui_3494.
(8) Isopentenyl diphosphate <=> Dimethylallyl diphosphate. Reaction R01123. No gene is listed for this step.

[Reaction sequence 2 (genes listed for only part of it)]
(1) Dimethylallyl diphosphate + Isopentenyl diphosphate => Geranyl diphosphate. Dimethylallyl diphosphate + Isopentenyl diphosphate <=> Diphosphate + Geranyl diphosphate (R01658, EC 2.5.1.1). Catalysed by farnesyl diphosphate synthase: Dsui_3509.
(2) Geranyl diphosphate + Isopentenyl diphosphate => trans,trans-Farnesyl diphosphate. Geranyl diphosphate + Isopentenyl diphosphate <=> Diphosphate + trans,trans-Farnesyl diphosphate (R02003, EC 2.5.1.10). Catalysed by farnesyl diphosphate synthase: Dsui_3509.
(3) trans,trans-Farnesyl diphosphate + Isopentenyl diphosphate => Geranylgeranyl diphosphate. Reaction R02061. No gene is listed for this step.

[Further reactions]
  Acetyl-CoA <=> Acetoacetyl-CoA. 2 Acetyl-CoA <=> CoA + Acetoacetyl-CoA (R00238, EC 2.3.1.9). Catalysed by acetyl-CoA C-acetyltransferase: Dsui_0325, Dsui_0976, Dsui_3239.
  trans-Anhydromevalonate 5-phosphate => Isopentenyl phosphate. trans-Anhydromevalonate 5-phosphate <=> Isopentenyl phosphate + CO2 (R12895, EC 4.1.1.126). Catalysed by flavin prenyltransferase: Dsui_0993.
  1-Hydroxy-2-methyl-2-butenyl 4-diphosphate => Dimethylallyl diphosphate. Dimethylallyl diphosphate + 2 Oxidized ferredoxin + H2O <=> 1-Hydroxy-2-methyl-2-butenyl 4-diphosphate + 2 Reduced ferredoxin + 2 H+ (R08210, EC 1.17.7.4). Catalysed by 4-hydroxy-3-methylbut-2-en-1-yl diphosphate reductase: Dsui_3494.
  trans,trans-Farnesyl diphosphate => di-trans,poly-cis-Undecaprenyl diphosphate. trans,trans-Farnesyl diphosphate + 8 Isopentenyl diphosphate <=> di-trans,poly-cis-Undecaprenyl diphosphate + 8 Diphosphate (R06447, EC 2.5.1.31). Catalysed by undecaprenyl diphosphate synthase: Dsui_2690.
  trans,trans-Farnesyl diphosphate => all-trans-Octaprenyl diphosphate. trans,trans-Farnesyl diphosphate + 5 Isopentenyl diphosphate <=> all-trans-Octaprenyl diphosphate + 5 Diphosphate (R09248, EC 2.5.1.90). Catalysed by octaprenyl-diphosphate synthase: Dsui_0162.
  S-Farnesyl protein => Protein C-terminal S-farnesyl-L-cysteine. S-Farnesyl protein + H2O <=> Protein C-terminal S-farnesyl-L-cysteine + Peptide (R09845, EC 3.4.24.84). Catalysed by STE24 endopeptidase: Dsui_3223.

The pathway described above: Terpenoid backbone biosynthesis - Azospira oryzae
KEGG pathway dsu00900
Class: Metabolism > Metabolism of terpenoids and polyketides
